# Chromatin organisation > post-translational histone modification > histone deacetylation > HD1 histone deacetylase family > class-I histone deacetylase activities > SNL-HDA19 histone deacetylase complex > associated component HDC1/Rxt3

Organism: Punica granatum
Source: MapMan bin assignment (PLAZA 5.0)

Genes assigned to this bin (1):
- PGR119G1631

Identifier: 12.3.2.1.1.2.5
Parent bin: Chromatin organisation > post-translational histone modification > histone deacetylation > HD1 histone deacetylase family > class-I histone deacetylase activities > SNL-HDA19 histone deacetylase complex
